Histidine metabolism - Salinivibrio kushneri
KEGG pathway sks00340
Organism: Salinivibrio kushneri (Prokaryotes > Bacteria > other Gammaproteobacteria > Salinivibrio)
Projected from a reference pathway through KEGG orthologs, so not all of it need apply to this organism.
Class: Metabolism > Amino acid metabolism

[Histidine biosynthesis, PRPP => histidine (module M00026, complete in this genome)]
Step 1: 5-Phospho-alpha-D-ribose 1-diphosphate <=> 1-(5-Phospho-D-ribosyl)-ATP. 1-(5-Phospho-D-ribosyl)-ATP + Diphosphate <=> ATP + 5-Phospho-alpha-D-ribose 1-diphosphate (R01071, EC 2.4.2.17). Catalysed by ATP phosphoribosyltransferase: hisG (FCN78_08935).
Step 2: 1-(5-Phospho-D-ribosyl)-ATP => Phosphoribosyl-AMP. 1-(5-Phospho-D-ribosyl)-ATP + H2O <=> Phosphoribosyl-AMP + Diphosphate (R04035, EC 3.6.1.31). Catalysed by phosphoribosyl-AMP cyclohydrolase / phosphoribosyl-ATP pyrophosphohydrolase: FCN78_08970.
Step 3: Phosphoribosyl-AMP => 5-(5-Phospho-D-ribosylaminoformimino)-1-(5-phosphoribosyl)-imidazole-4-carboxamide. Phosphoribosyl-AMP + H2O <=> 5-(5-Phospho-D-ribosylaminoformimino)-1-(5-phosphoribosyl)-imidazole-4-carboxamide (R04037, EC 3.5.4.19). Catalysed by phosphoribosyl-AMP cyclohydrolase / phosphoribosyl-ATP pyrophosphohydrolase: FCN78_08970.
Step 4: 5-(5-Phospho-D-ribosylaminoformimino)-1-(5-phosphoribosyl)-imidazole-4-carboxamide <=> N-(5'-Phospho-D-1'-ribulosylformimino)-5-amino-1-(5''-phospho-D-ribosyl)-4-imidazolecarboxamide (R04640, EC 5.3.1.16). Catalysed by phosphoribosylformimino-5-aminoimidazole carboxamide ribotide isomerase: hisA (FCN78_08960).
Step 5: N-(5'-Phospho-D-1'-ribulosylformimino)-5-amino-1-(5''-phospho-D-ribosyl)-4-imidazolecarboxamide => D-erythro-1-(Imidazol-4-yl)glycerol 3-phosphate. N-(5'-Phospho-D-1'-ribulosylformimino)-5-amino-1-(5''-phospho-D-ribosyl)-4-imidazolecarboxamide + L-Glutamine <=> D-erythro-1-(Imidazol-4-yl)glycerol 3-phosphate + 1-(5'-Phosphoribosyl)-5-amino-4-imidazolecarboxamide + L-Glutamate (R04558, EC 4.3.2.10). Catalysed by imidazole glycerol-phosphate synthase subunit HisF: hisF (FCN78_08965); imidazole glycerol-phosphate synthase subunit HisH: hisH (FCN78_08955).
Step 6: D-erythro-1-(Imidazol-4-yl)glycerol 3-phosphate => 3-(Imidazol-4-yl)-2-oxopropyl phosphate. D-erythro-1-(Imidazol-4-yl)glycerol 3-phosphate <=> 3-(Imidazol-4-yl)-2-oxopropyl phosphate + H2O (R03457, EC 4.2.1.19). Catalysed by imidazoleglycerol-phosphate dehydratase / histidinol-phosphatase: hisB (FCN78_08950).
Step 7: 3-(Imidazol-4-yl)-2-oxopropyl phosphate <=> L-Histidinol phosphate. L-Histidinol phosphate + 2-Oxoglutarate <=> 3-(Imidazol-4-yl)-2-oxopropyl phosphate + L-Glutamate (R03243, EC 2.6.1.9). Catalysed by histidinol-phosphate aminotransferase: FCN78_08945.
Step 8: L-Histidinol phosphate => L-Histidinol. L-Histidinol phosphate + H2O <=> L-Histidinol + Orthophosphate (R03013, EC 3.1.3.15). Catalysed by imidazoleglycerol-phosphate dehydratase / histidinol-phosphatase: hisB.
Step 9: L-Histidinol => L-Histidinal. L-Histidinol + NAD+ <=> L-Histidinal + NADH + H+ (R03012, EC 1.1.1.23). Catalysed by histidinol dehydrogenase: hisD (FCN78_08940).
Step 10: L-Histidinal => L-Histidine. L-Histidinal + H2O + NAD+ <=> L-Histidine + NADH + H+ (R01163, EC 1.1.1.23). Catalysed by histidinol dehydrogenase: hisD.

[Histidine degradation, histidine => N-formiminoglutamate => glutamate (module M00045, complete in this genome)]
Step 1: L-Histidine => Urocanate. L-Histidine <=> Urocanate + Ammonia (R01168, EC 4.3.1.3). Catalysed by histidine ammonia-lyase: hutH (FCN78_06425).
Step 2: Urocanate => 4-Imidazolone-5-propanoate. 4-Imidazolone-5-propanoate <=> Urocanate + H2O (R02914, EC 4.2.1.49). Catalysed by urocanate hydratase: hutU (FCN78_06430).
Step 3: 4-Imidazolone-5-propanoate => N-Formimino-L-glutamate. 4-Imidazolone-5-propanoate + H2O <=> N-Formimino-L-glutamate (R02288, EC 3.5.2.7). Catalysed by imidazolonepropionase: FCN78_06440.
Step 4: N-Formimino-L-glutamate => N-Formyl-L-glutamate. Reaction R02286. No gene is listed for this step.
Step 5: N-Formyl-L-glutamate => L-Glutamate. Reaction R00525. No gene is listed for this step.
Alternative to steps 4-5: N-Formimino-L-glutamate => L-Glutamate. N-Formimino-L-glutamate + H2O <=> L-Glutamate + Formamide (R02285, EC 3.5.3.8). Catalysed by formiminoglutamase: FCN78_06435.

[Further reactions]
L-Glutamate + L-Cysteine => gamma-L-Glutamyl-L-cysteine. ATP + L-Glutamate + L-Cysteine <=> ADP + Orthophosphate + gamma-L-Glutamyl-L-cysteine (R00894, EC 6.3.2.2). Catalysed by glutamate---cysteine ligase: FCN78_02920.
Imidazole-4-acetaldehyde => Imidazole-4-acetate. Imidazole-4-acetaldehyde + NAD+ + H2O <=> Imidazole-4-acetate + NADH + H+ (R04065, EC 1.2.1.3). Catalysed by aldehyde dehydrogenase (NAD+): FCN78_06130.
N-Formyl-L-aspartate => L-Aspartate. N-Formyl-L-aspartate + H2O <=> Formate + L-Aspartate (R00526, EC 3.5.1.15). Catalysed by aspartoacylase: FCN78_15040.
L-Histidine => Histamine. L-Histidine <=> Histamine + CO2 (R01167, EC 4.1.1.22). Catalysed by histidine decarboxylase: FCN78_07785.

[Modules complete in this genome]
Histidine biosynthesis, PRPP => histidine (M00026)
Histidine degradation, histidine => N-formiminoglutamate => glutamate (M00045)
